MapMan bin: Cytoskeleton organisation > plastid movement > accessory motility factor (KAC)
Species: Sorghum bicolor
Database: MapMan bin assignment (PLAZA 5.0)
Identifier: 20.5.2
Parent bin: Cytoskeleton organisation > plastid movement

Genes assigned to this bin (1):
- LOC8070779 (kinesin-like protein KIN-14L)
